Alanine, aspartate and glutamate metabolism - Aggregatibacter actinomycetemcomitans D11S-1
KEGG pathway aat00250
Organism: Aggregatibacter actinomycetemcomitans D11S-1 (Prokaryotes > Bacteria > other Gammaproteobacteria > Aggregatibacter)
Derived from the reference map by orthology, which does not show that the pathway is active here.
Class: Metabolism > Amino acid metabolism

Reactions
  L-Glutamate <=> Ammonia + 2-Oxoglutarate. L-Glutamate + NADP+ + H2O <=> 2-Oxoglutarate + Ammonia + NADPH + H+ (R00248, EC 1.4.1.4). Catalysed by glutamate dehydrogenase (NADP+): D11S_2120.
  L-Glutamate => L-Glutamine. ATP + L-Glutamate + Ammonia <=> ADP + Orthophosphate + L-Glutamine (R00253, EC 6.3.1.2). Catalysed by glutamine synthetase: glnA (D11S_1485).
  L-Glutamine => D-Glucosamine 6-phosphate. L-Glutamine + D-Fructose 6-phosphate <=> L-Glutamate + D-Glucosamine 6-phosphate (R00768, EC 2.6.1.16). Catalysed by glutamine---fructose-6-phosphate transaminase (isomerizing): D11S_0681.
  L-Alanine <=> Pyruvate. L-Alanine + 2-Oxoglutarate <=> Pyruvate + L-Glutamate (R00258, EC 2.6.1.2). Catalysed by alanine-synthesizing transaminase: D11S_2017.
  L-Aspartate <=> Oxaloacetate. L-Aspartate + 2-Oxoglutarate <=> Oxaloacetate + L-Glutamate (R00355, EC 2.6.1.1). Catalysed by aspartate aminotransferase: D11S_1340.
  L-Aspartate => L-Asparagine. ATP + L-Aspartate + Ammonia <=> AMP + Diphosphate + L-Asparagine (R00483, EC 6.3.1.1). Catalysed by aspartate--ammonia ligase: D11S_0087.
  L-Asparagine => L-Aspartate. L-Asparagine + H2O <=> L-Aspartate + Ammonia (R00485, EC 3.5.1.1). Catalysed by L-asparaginase: D11S_2026.
  L-Aspartate => Fumarate. L-Aspartate <=> Fumarate + Ammonia (R00490, EC 4.3.1.1). Catalysed by aspartate ammonia-lyase: aspA (D11S_0597).
  L-Aspartate => N6-(1,2-Dicarboxyethyl)-AMP. GTP + IMP + L-Aspartate <=> GDP + Orthophosphate + N6-(1,2-Dicarboxyethyl)-AMP (R01135, EC 6.3.4.4). Catalysed by adenylosuccinate synthase: D11S_0895.
  N6-(1,2-Dicarboxyethyl)-AMP => Fumarate. N6-(1,2-Dicarboxyethyl)-AMP <=> Fumarate + AMP (R01083, EC 4.3.2.2). Catalysed by adenylosuccinate lyase: D11S_0477.
  L-Aspartate => N-(L-Arginino)succinate. ATP + L-Citrulline + L-Aspartate <=> AMP + Diphosphate + N-(L-Arginino)succinate (R01954, EC 6.3.4.5). Catalysed by argininosuccinate synthase: D11S_1140.
  N-(L-Arginino)succinate => Fumarate. N-(L-Arginino)succinate <=> Fumarate + L-Arginine (R01086, EC 4.3.2.1). Catalysed by argininosuccinate lyase: D11S_2119.

Compounds on the reference map, across all species
Ammonia; Pyruvate; L-Glutamate; 2-Oxoglutarate; Oxaloacetate; L-Alanine; Succinate; L-Aspartate; L-Glutamine; Fumarate; L-Asparagine; Citrate; Carbamoyl phosphate; Succinate semialdehyde; 4-Aminobutanoate; D-Glucosamine 6-phosphate; D-Aspartate; N-Carbamoyl-L-aspartate; 2-Oxoglutaramate; N-Acetyl-L-aspartate; 2-Oxosuccinamate; 5-Phosphoribosylamine; N-(L-Arginino)succinate; N6-(1,2-Dicarboxyethyl)-AMP; (S)-1-Pyrroline-5-carboxylate; N-Acetylaspartylglutamate; beta-Citryl-L-glutamate; N-Acetylaspartylglutamylglutamate

Related pathways
  Glycolysis / Gluconeogenesis; Citrate cycle (TCA cycle); Arginine biosynthesis; Purine metabolism; Pyrimidine metabolism; Glycine, serine and threonine metabolism; Monobactam biosynthesis; Lysine biosynthesis; Arginine and proline metabolism; Cyanoamino acid metabolism; D-Amino acid metabolism; Glutathione metabolism; Amino sugar and nucleotide sugar metabolism; Pyruvate metabolism; Glyoxylate and dicarboxylate metabolism; Butanoate metabolism; C5-Branched dibasic acid metabolism; Nicotinate and nicotinamide metabolism; Pantothenate and CoA biosynthesis; Porphyrin metabolism; Nitrogen metabolism
